Organism: Brachypodium distachyon
Source: MapMan bin assignment (PLAZA 5.0)

Genes assigned to this bin (8):
LOC100822328 LOC100825794 LOC100827982 LOC100834299 LOC100835733 LOC100837498 LOC100841209 LOC100843968

MapMan bin: Protein modification > phosphorylation > CMGC protein kinase superfamily > protein kinase (GSK)
Identifier: 18.4.3.4
Parent bin: Protein modification > phosphorylation > CMGC protein kinase superfamily
